L-leucine biosynthesis in Streptococcus hyointestinalis

Class: Amino-acid biosynthesis. Proteins placed by automatic annotation (unreviewed entries).

Sub-pathway: L-leucine from 3-methyl-2-oxobutanoate
Step 1 of 4: 2-isopropylmalate synthase (EC 2.3.3.13). Genes: leuA (NCTC12224_01281, A0A380K7Y2)
  3-methyl-2-oxobutanoate + acetyl-CoA + H2O = (2S)-2-isopropylmalate + CoA + H(+) [RHEA:21524]
Step 2 of 4: 3-isopropylmalate dehydratase (EC 4.2.1.33). Genes: leuC (NCTC12224_01284, A0A380K7H0), leuD (NCTC12224_01285, A0A380K7L9)
  (2R,3S)-3-isopropylmalate = (2S)-2-isopropylmalate [RHEA:32287]
Step 3 of 4: 3-isopropylmalate dehydrogenase (EC 1.1.1.85). Genes: leuB (NCTC12224_01282, A0A380K9R4)
  (2R,3S)-3-isopropylmalate + NAD(+) = 4-methyl-2-oxopentanoate + CO2 + NADH [RHEA:32271]
Step 4 of 4: branched-chain-amino-acid transaminase (EC 2.6.1.42). Genes: ilvE (NCTC12224_01334, A0A380K869)
  L-leucine + 2-oxoglutarate = 4-methyl-2-oxopentanoate + L-glutamate [RHEA:18321]
  L-valine + 2-oxoglutarate = 3-methyl-2-oxobutanoate + L-glutamate [RHEA:24813]
  L-isoleucine + 2-oxoglutarate = (S)-3-methyl-2-oxopentanoate + L-glutamate [RHEA:24801]
